Organism: Bacteroides clarus YIT 12056
Category: Metabolite Pathway / Metabolic
Propagated by homology from SMP0000975

Summary
The biosynthesis of a enterobacterial common antigen can begin with a di-trans,octa-cis-undecaprenyl phosphate interacts with a Uridine diphosphate-N-acetylglucosamine through undecaprenyl-phosphate α-N-acetylglucosaminyl transferase resulting in a N-acetyl-α-D-glucosaminyl-diphospho-ditrans,octacis-undecaprenol and a Uridine 5'-monophosphate. The N-acetyl-α-D-glucosaminyl-diphospho-ditrans,octacis-undecaprenol then reacts with an UDP-ManNAcA from the Amino sugar and nucleotide sugar metabolism pathway. This reaction is metabolized by a UDP-N-acetyl-D-mannosaminuronic acid transferase resulting in a uridine 5' diphosphate, a hydrogen ion and a Undecaprenyl N-acetyl-glucosaminyl-N-acetyl-mannosaminuronate-4-acetamido-4,6-dideoxy-D-galactose pyrophosphate. Glucose 1 phosphate can be metabolize by interacting with a hydrogen ion and a thymidine 5-triphosphate by either reacting with a dTDP-glucose pyrophosphorylase or a dTDP-glucose pyrophosphorylase 2 resulting in the release of a pyrophosphate and a dTDP-D-glucose. The latter compound is then dehydrated through an dTDP-glucose 4,6-dehydratase 2 resulting in water and dTDP-4-dehydro-6-deoxy-D-glucose. The latter compound interacts with L-glutamic acid through a dTDP-4-dehydro-6-deoxy-D-glucose transaminase resulting in the release of oxoglutaric acid and dTDP-thomosamine. The latter compound interacts with acetyl-coa through a dTDP-fucosamine acetyltransferase resulting in a Coenzyme A, a hydrogen Ion and a TDP-Fuc4NAc. Undecaprenyl N-acetyl-glucosaminyl-N-acetyl-mannosaminuronate-4-acetamido-4,6-dideoxy-D-galactose pyrophosphate then interacts with a TDP--Fuc4NAc through a 4-acetamido-4,6-dideoxy-D-galactose transferase resulting in a hydrogen ion, a dTDP and a Undecaprenyl N-acetyl-glucosaminyl-N-acetyl-mannosaminuronate-4-acetamido-4,6-dideoxy-D-galactose pyrophosphate. This compound is then transported through a protein wzxE into the periplasmic space so that it can be incorporated into the outer membrane.

Genes in the diagram
HMPREF9445_03178, HMPREF9445_03220, HMPREF9445_00983, HMPREF9445_00483, HMPREF9445_00224, mgsA, HMPREF9445_01532, HMPREF9445_03179

Compounds and other labels in the diagram
Acetyl-CoA; Coenzyme A; di-trans,octa-cis-undecaprenyl phosphate; dTDP-4-dehydro-6-deoxy-D-glucose; dTDP-D-glucose;  dTDP-thomosamine; Glucose 1-phosphate; Hydrogen Ion; L-Glutamic acid; N-acetyl-α-D-glucosaminyl-diphospho-ditrans,octacis-undecaprenol; NAD; Oxoglutaric acid; Phosphate; Pyrophosphate; TDP-Fuc4NAc; Thymidine 5'-triphosphate; UDP-ManNAcA; Undecaprenyl N-acetyl-glucosaminyl-N-acetyl-mannosaminuronate-4-acetamido-4,6-dideoxy-D-galactose pyrophosphate; Undecaprenyl N-acetyl-glucosaminyl-N-acetyl-mannosaminuronate pyrophosphate; Uridine 5'-diphosphate; Uridine 5'-monophosphate; Uridine diphosphate-N-acetylglucosamine; Water

Pathway: Secondary Metabolites: Enterobacterial Common Antigen Biosynthesis (SMP0443729)